A KEGG organism pathway
Organism: Vibrio campbellii ATCC BAA-1116 (Prokaryotes > Bacteria > other Gammaproteobacteria > Vibrio)
Projected from a reference pathway through KEGG orthologs, so not all of it need apply to this organism.

Genes:
- M892_08115: ssDNA exonuclease RecJ [K07462; EC 3.1.-.-]
- M892_12685: single-stranded DNA-binding protein [K03111]
- recF (M892_10530): recombinase F [K03629]
- recO (M892_13435): DNA repair protein RecO [K03584]
- recR (M892_15620): recombinase RecR [K06187]
- M892_13540: recombinase RecA [K03553]
- M892_09960: DNA polymerase I [K02335; EC 2.7.7.7]
- ruvA (M892_05125): Holliday junction DNA helicase RuvA [K03550]
- ruvB (M892_05120): Holliday junction DNA helicase RuvB [K03551; EC 5.6.2.4]
- ruvC (M892_05135): Holliday junction resolvase [K01159; EC 3.1.21.10]
- M892_09705: ATP-dependent DNA helicase RecG [K03655; EC 5.6.2.4]
- M892_14600: exodeoxyribonuclease V subunit beta [K03582; EC 3.1.11.5]
- M892_14590: exonuclease V subunit gamma [K03583; EC 3.1.11.5]
- M892_14605: exodeoxyribonuclease V subunit alpha [K03581; EC 3.1.11.5]
- dnaE (M892_14965): DNA polymerase III subunit alpha [K02337; EC 2.7.7.7]
- M892_10535: DNA polymerase III subunit beta [K02338; EC 2.7.7.7]
- M892_15610: DNA polymerase III subunit gamma/tau [K02343; EC 2.7.7.7]
- M892_06865: DNA polymerase III subunit delta [K02340; EC 2.7.7.7]
- M892_16450: DNA polymerase III subunit delta' [K02341; EC 2.7.7.7]
- M892_01145: DNA polymerase III subunit epsilon [K02342; EC 2.7.7.7]
- M892_01825: 3'-5' exonuclease [K02342; EC 2.7.7.7]
- M892_03755: DNA polymerase III subunit epsilon [K02342; EC 2.7.7.7]
- M892_11770: DNA polymerase III subunit epsilon [K02342; EC 2.7.7.7]
- M892_15020: DNA polymerase III subunit epsilon [K02342; EC 2.7.7.7]
- M892_16785: DNA polymerase III subunit alpha [K02342; EC 2.7.7.7]
- M892_13010: DNA polymerase III subunit chi [K02339; EC 2.7.7.7]
- M892_14180: DNA polymerase III subunit psi [K02344; EC 2.7.7.7]
- M892_09235: primosome assembly protein PriA [K04066; EC 5.6.2.4]
- M892_12515: primosomal replication protein N [K02686]
- M892_05340: prepilin peptidase [K04067]

The pathway described above: Homologous recombination - Vibrio campbellii ATCC BAA-1116
KEGG pathway vca03440
Class: Genetic Information Processing > Replication and repair

Homologous recombination (HR) is essential for the accurate repair of DNA double-strand breaks (DSBs), potentially lethal lesions. HR takes place in the late S-G2 phase of the cell cycle and involves the generation of a single-stranded region of DNA, followed by strand invasion, formation of a Holliday junction, DNA synthesis using the intact strand as a template, branch migration and resolution. It is investigated that RecA/Rad51 family proteins play a central role. The breast cancer susceptibility protein Brca2 and the RecQ helicase BLM (Bloom syndrome mutated) are tumor suppressors that maintain genome integrity, at least in part, through HR.
